One subsystem of AGORA2 Collinsella tanakaei YIT 12063, a genome-scale metabolic model of Collinsella tanakaei YIT 12063, version 2.01: 27 reactions and 31 genes.

reaction | equation | compartment | EC | gene rule | PMID
6-phospho-beta-glucosidase | H2O + Salicin 6-phosphate → 2-(Hydroxymethyl)phenol + D-Glucose 6-phosphate | cytosol | 3.2.1.86 | g.27481.CDS.1574 or g.27481.CDS.151 or g.27481.CDS.2085 or g.27481.CDS.1368 or g.27481.CDS.353 or g.27481.CDS.1243 | -
alpha-D-Glucose 6-phosphate ketol-isomerase | D-Glucose 6-phosphate ⇌ beta-D-glucose 6-phosphate | cytosol | 5.3.1.9 | g.27481.CDS.154 | -
beta-D-Glucose 6-phosphate ketol-isomerase | beta-D-glucose 6-phosphate ⇌ D-Fructose 6-phosphate | cytosol | 5.3.1.9 | g.27481.CDS.154 | -
Phosphofructokinase | ATP + D-Fructose 6-phosphate → ADP + D-Fructose 1,6-bisphosphate + H+ | cytosol | 2.7.1.11 | 742742.3.1325_22.peg | -
Fructose-Bisphosphate Aldolase | D-Fructose 1,6-bisphosphate ⇌ Dihydroxyacetone phosphate + Glyceraldehyde 3-phosphate | cytosol | 4.1.2.13 | 742742.3.2170_5.peg or 742742.3.674_5.peg | -
Triose-Phosphate Isomerase | Dihydroxyacetone phosphate ⇌ Glyceraldehyde 3-phosphate | cytosol | 5.3.1.1 | 742742.3.35_45.peg | -
Glyceraldehyde-3-Phosphate Dehydrogenase | Glyceraldehyde 3-phosphate + NAD+ + phosphate ⇌ 3-Phospho-D-glyceroyl phosphate + H+ + NADH | cytosol | 1.2.1.12, 1.2.1.59 | 742742.3.33_11.peg | -
Phosphoglycerate Kinase | 3-Phospho-D-glycerate + ATP ⇌ 3-Phospho-D-glyceroyl phosphate + ADP | cytosol | 2.7.2.3 | 742742.3.34_30.peg | -
Fructose-Bisphosphatase | D-Fructose 1,6-bisphosphate + H2O → D-Fructose 6-phosphate + phosphate | cytosol | 3.1.3.11 | 742742.3.1701_9.peg | -
Glucose-6-Phosphate Isomerase | D-Glucose 6-phosphate ⇌ D-Fructose 6-phosphate | cytosol | 5.3.1.9 | 742742.3.140_27.peg | -
Phosphoglucomutase | D-Glucose 1-phosphate ⇌ D-Glucose 6-phosphate | cytosol | 5.4.2.2, 5.4.2.5, 5.4.2.8 | - | -
Salicin 6 phosphate glucohydrolase | H2O + Salicin 6-phosphate → 2-(Hydroxymethyl)phenol + beta-D-glucose 6-phosphate | cytosol | 3.2.1.86 | (g.27481.CDS.1368 or g.27481.CDS.151 or g.27481.CDS.2085 or g.27481.CDS.1574 or g.27481.CDS.1243 or g.27481.CDS.353) or (g.27481.CDS.1243 or g.27481.CDS.353 or g.27481.CDS.1368 or g.27481.CDS.2085 or g.27481.CDS.151 or g.27481.CDS.1574) | -
Arbutin 6-phosphate glucohydrolase | Arbutin 6-phosphate + H2O → D-Glucose 6-phosphate + Hydroquinone | cytosol | 3.2.1.86 | g.27481.CDS.353 or g.27481.CDS.1243 or g.27481.CDS.1574 or g.27481.CDS.151 or g.27481.CDS.2085 or g.27481.CDS.1368 | -
Arbutin 6-phosphate glucohydrolase | Arbutin 6-phosphate + H2O → beta-D-glucose 6-phosphate + Hydroquinone | cytosol | 3.2.1.86 | (g.27481.CDS.1243 or g.27481.CDS.353 or g.27481.CDS.1368 or g.27481.CDS.151 or g.27481.CDS.2085 or g.27481.CDS.1574) or (g.27481.CDS.353 or g.27481.CDS.1243 or g.27481.CDS.1574 or g.27481.CDS.151 or g.27481.CDS.2085 or g.27481.CDS.1368) | -
alcohol dehydrogenase (ethanol) | Ethanol + NAD+ ⇌ Acetaldehyde + H+ + NADH | cytosol | 1.1.1.1, 1.1.1.71 | (g.27481.CDS.385 or g.27481.CDS.461 or g.27481.CDS.1298) or (g.27481.CDS.385 or g.27481.CDS.461 or g.27481.CDS.1298) | -
6-phospho-beta-glucosidase | 6-Phospho-beta-D-glucosyl-(1,4)-D-glucose + H2O → D-Glucose 6-phosphate + D-glucose | cytosol | 3.2.1.86 | (g.27481.CDS.1574 or g.27481.CDS.1368 or g.27481.CDS.151 or g.27481.CDS.2085 or g.27481.CDS.353 or g.27481.CDS.1243) or (g.27481.CDS.1243 or g.27481.CDS.353 or g.27481.CDS.1368 or g.27481.CDS.151 or g.27481.CDS.2085 or g.27481.CDS.1574) | -
aldose 1-epimerase (glucose), reversible | beta D-glucose ⇌ D-glucose | cytosol | 5.1.3.3 | g.27481.CDS.1310 | -
Hexokinase (D-Glucose:ATP) | ATP + D-glucose → ADP + D-Glucose 6-phosphate + H+ | cytosol | 2.7.1.1, 2.7.1.2 | 742742.3.peg.1025 | -
Enolase | D-Glycerate 2-phosphate ⇌ H2O + Phosphoenolpyruvate | cytosol | 4.2.1.11 | 742742.3.947_3.peg | -
Pyruvate Kinase | ADP + H+ + Phosphoenolpyruvate → ATP + Pyruvate | cytosol | 2.7.1.40 | 742742.3.888_36.peg | -
L-Lactate Dehydrogenase | L-lactate + NAD+ ⇌ H+ + NADH + Pyruvate | cytosol | 1.1.1.27 | (g.27481.CDS.721 or g.27481.CDS.141) or (g.27481.CDS.141 or g.27481.CDS.721) | -
Pyruvate,phosphate dikinase. | ATP + phosphate + Pyruvate → AMP + H+ + Phosphoenolpyruvate + Diphosphate | cytosol | 2.7.9.1 | g.27481.CDS.495 | -
fructose-1-phosphate kinase | ATP + D-Fructose 1-phosphate → ADP + D-Fructose 1,6-bisphosphate + H+ | cytosol | 2.7.1.56 | (g.27481.CDS.20 and unknown gene) or g.27481.CDS.1326 | -
glucose-1-phosphate adenylyltransferase | ATP + D-Glucose 1-phosphate + H+ → ADP alpha-D-glucoside(2-) + Diphosphate | cytosol | 2.7.7.27 | g.27481.CDS.433 and g.27481.CDS.318 | -
ATPD-glucose 6-phosphotransferase | ATP + beta D-glucose → ADP + beta-D-glucose 6-phosphate + H+ | cytosol | 2.7.1.1 | g.27481.CDS.955 | -
Phosphofructokinase | ATP + D-Tagatose 6-phosphate → ADP + H+ + D-Tagatose 1,6-biphosphate | cytosol | 2.7.1.11 | (g.27481.CDS.20 and unknown gene) or g.27481.CDS.1740 or g.27481.CDS.1326 | -
Phosphoglycerate Mutase | D-Glycerate 2-phosphate ⇌ 3-Phospho-D-glycerate | cytosol | 5.4.2.1, 5.4.2.11, 5.4.2.12 | - | -

Genes: g.27481.CDS.1574, g.27481.CDS.151, g.27481.CDS.2085, g.27481.CDS.1368, g.27481.CDS.353, g.27481.CDS.1243, g.27481.CDS.385, g.27481.CDS.461, g.27481.CDS.1298, 742742.3.947_3.peg, 742742.3.2170_5.peg, 742742.3.674_5.peg, 742742.3.1701_9.peg, g.27481.CDS.20, g.27481.CDS.1326, g.27481.CDS.154, g.27481.CDS.1310, 742742.3.33_11.peg, g.27481.CDS.433, g.27481.CDS.318, 742742.3.peg.1025, g.27481.CDS.955, g.27481.CDS.721, g.27481.CDS.141, 742742.3.1325_22.peg, g.27481.CDS.1740, 742742.3.140_27.peg, 742742.3.34_30.peg, g.27481.CDS.495, 742742.3.888_36.peg, 742742.3.35_45.peg

Subsystem: Glycolysis/gluconeogenesis